A KEGG organism pathway
Organism: Chthonomonas calidirosea (Prokaryotes > Bacteria > Armatimonadota > Chthonomonas)
Projected from a reference pathway through KEGG orthologs, so not all of it need apply to this organism.

Reactions:
1D-myo-Inositol 3-phosphate => myo-Inositol. 1D-myo-Inositol 3-phosphate + H2O <=> myo-Inositol + Orthophosphate (R01187, EC 3.1.3.25). Catalysed by myo-inositol-1(or 4)-monophosphatase: CCALI_00323, CCALI_01110.
Inositol 1-phosphate => myo-Inositol. Inositol 1-phosphate + H2O <=> myo-Inositol + Orthophosphate (R01185, EC 3.1.3.25). Catalysed by myo-inositol-1(or 4)-monophosphatase: CCALI_00323, CCALI_01110.
Glycerone phosphate => D-Glyceraldehyde 3-phosphate. D-Glyceraldehyde 3-phosphate <=> Glycerone phosphate (R01015, EC 5.3.1.1). Catalysed by triosephosphate isomerase (TIM): CCALI_02560.
myo-Inositol 4-phosphate => myo-Inositol. myo-Inositol 4-phosphate + H2O <=> myo-Inositol + Orthophosphate (R01186, EC 3.1.3.25). Catalysed by myo-inositol-1(or 4)-monophosphatase: CCALI_00323, CCALI_01110.

The pathway described above: Inositol phosphate metabolism - Chthonomonas calidirosea
KEGG pathway ccz00562
Class: Metabolism > Carbohydrate metabolism
